Hopanoid biosynthesis in Nostoc cycadae WK-1

Class: Secondary metabolite biosynthesis. Proteins placed by automatic annotation (unreviewed entries).

Other members. Genes: NCWK1_4490 (A0A2H6LNB1)
